Isopentenyl diphosphate biosynthesis via mevalonate pathway in Botryotinia narcissicola

Class: Isoprenoid biosynthesis. Proteins placed by automatic annotation (unreviewed entries).

Sub-pathway: isopentenyl diphosphate from (R)-mevalonate
Step 1 of 3: mevalonate kinase (EC 2.7.1.36). Genes: BOTNAR_0052g00180 (A0A4Z1J5Q7)
  (R)-mevalonate + ATP = (R)-5-phosphomevalonate + ADP + H(+) [RHEA:17065]
Step 2 of 3: phosphomevalonate kinase (EC 2.7.4.2). Genes: BOTNAR_0029g00230 (A0A4Z1J372)
  (R)-5-phosphomevalonate + ATP = (R)-5-diphosphomevalonate + ADP [RHEA:16341]
Step 3 of 3: diphosphomevalonate decarboxylase (EC 4.1.1.33). Genes: BOTNAR_0049g00210 (A0A4Z1J1L7)
  (R)-5-diphosphomevalonate + ATP = isopentenyl diphosphate + ADP + CO2 + phosphate [RHEA:23732]

Not placed at a step:
Other members. Genes: BOTNAR_1136g00010 (A0A4Z1HAX2)
